Organism: Actinomyces bowdenii. Proteins placed by automatic annotation (unreviewed entries).

Member: apolipoprotein N-acyltransferase (EC 2.3.1.269). Genes: lnt (EII10_09755, A0A3P1UZI5)
  N-terminal S-1,2-diacyl-sn-glyceryl-L-cysteinyl-[lipoprotein] + a glycerophospholipid = N-acyl-S-1,2-diacyl-sn-glyceryl-L-cysteinyl-[lipoprotein] + a 2-acyl-sn-glycero-3-phospholipid + H(+) [RHEA:48228]

Pathway: lipoprotein biosynthesis (N-acyl transfer) (protein modification) in Actinomyces bowdenii.
